# augustus_masked-scaffold04997-abinit-gene-0.10 targets (part 6 of 6)

Organism: Castanea mollissima
Source: PlantRegMap

Genes with the motif in their promoter, continued:
g70271, maker-scaffold03620-augustus-gene-0.13, g69021, augustus_masked-scaffold00073-abinit-gene-1.13, g13751, g29559, g45880, maker-scaffold09415-augustus-gene-0.11, g15994, g10009, g78414, snap_masked-scaffold06349-abinit-gene-0.10, g69369, g44540, g55451, g73638, g49114, g7615, maker-scaffold02496-snap-gene-0.29, g317, g11179, g32584, g22430, snap_masked-scaffold32004-abinit-gene-0.1, maker-scaffold16806-augustus-gene-0.5,
maker-scaffold00996-augustus-gene-0.45, maker-scaffold01611-snap-gene-0.33, maker-scaffold10513-augustus-gene-0.11, maker-scaffold01330-snap-gene-0.39, maker-scaffold03439-augustus-gene-0.15, g77388, maker-scaffold01056-snap-gene-0.39, g27017, g37164, maker-scaffold05583-augustus-gene-0.19, g68176, maker-scaffold24145-augustus-gene-0.3, g80242, g5111, g75425, augustus_masked-scaffold15620-abinit-gene-0.0, g25679, g75419, g3770, augustus_masked-scaffold06042-abinit-gene-0.0, maker-scaffold26478-snap-gene-0.9, snap_masked-scaffold01855-abinit-gene-0.22, g78353, g1507, g73032,
augustus_masked-scaffold16775-abinit-gene-0.0, g69886, g24473, g4100, g15254, g45310, g10916, g19513, g44036, g29355, snap_masked-scaffold02216-abinit-gene-0.14, g72952, g30139, g7149, g70974, g59583, g79139, augustus_masked-scaffold19589-abinit-gene-0.0, g16428
